MapMan bin: RNA biosynthesis > RNA polymerase II-dependent transcription > transcription initiation > TFIIh basal transcription factor complex > core module
Species: Chenopodium quinoa
Database: MapMan bin assignment (MapMan store resource 546)
Identifier: 15.3.3.5.1
Parent bin: RNA biosynthesis > RNA polymerase II-dependent transcription > transcription initiation > TFIIh basal transcription factor complex
Child terms with annotated genes: RNA biosynthesis > RNA polymerase II-dependent transcription > transcription initiation > TFIIh basal transcription factor complex > core module > component RAD3/XPD (5); RNA biosynthesis > RNA polymerase II-dependent transcription > transcription initiation > TFIIh basal transcription factor complex > core module > component SSL1 (2); RNA biosynthesis > RNA polymerase II-dependent transcription > transcription initiation > TFIIh basal transcription factor complex > core module > component SSL2/XPB (3); RNA biosynthesis > RNA polymerase II-dependent transcription > transcription initiation > TFIIh basal transcription factor complex > core module > component TFB1 (2); RNA biosynthesis > RNA polymerase II-dependent transcription > transcription initiation > TFIIh basal transcription factor complex > core module > component TFB2 (2); RNA biosynthesis > RNA polymerase II-dependent transcription > transcription initiation > TFIIh basal transcription factor complex > core module > component TFB4 (2)

RNA biosynthesis > RNA polymerase II-dependent transcription > transcription initiation > TFIIh basal transcription factor complex > core module > component RAD3/XPD (5):
aur62026893-ra, aur62044301-ra, aur62025818-ra, aur62034034-ra, aur62017677-ra

RNA biosynthesis > RNA polymerase II-dependent transcription > transcription initiation > TFIIh basal transcription factor complex > core module > component SSL1 (2):
aur62018404-ra, aur62021039-ra

RNA biosynthesis > RNA polymerase II-dependent transcription > transcription initiation > TFIIh basal transcription factor complex > core module > component SSL2/XPB (3):
aur62010445-ra, aur62022736-ra, aur62030470-ra

RNA biosynthesis > RNA polymerase II-dependent transcription > transcription initiation > TFIIh basal transcription factor complex > core module > component TFB1 (2):
- aur62017624-ra
- aur62015172-ra

RNA biosynthesis > RNA polymerase II-dependent transcription > transcription initiation > TFIIh basal transcription factor complex > core module > component TFB2 (2):
aur62016992-ra, aur62014801-ra

RNA biosynthesis > RNA polymerase II-dependent transcription > transcription initiation > TFIIh basal transcription factor complex > core module > component TFB4 (2):
aur62027890-ra aur62019050-ra
